GMP biosynthesis in Ureibacillus endophyticus

Class: Purine metabolism. Proteins placed by automatic annotation (unreviewed entries).

Sub-pathway: GMP from XMP (L-Gln route)
Step 1 of 1: GMP synthase (glutamine-hydrolyzing) (EC 6.3.5.2). Genes: guaA (D8M03_12540, A0A494YY41)
  XMP + L-glutamine + ATP + H2O = GMP + L-glutamate + AMP + diphosphate + 2 H(+) [RHEA:11680]
